# Amino acid metabolism > biosynthesis > aspartate family > aspartate-derived amino acids > lysine

Organism: Pisum sativum
Source: MapMan bin assignment (PLAZA 5.0)

Amino acid metabolism > biosynthesis > aspartate family > aspartate-derived amino acids > lysine > hydroxy-tetrahydrodihydrodipicolinate synthase (4):
- Psat4g149440
- Psat4g149480
- Psat4g149520
- Psat3g114440

Amino acid metabolism > biosynthesis > aspartate family > aspartate-derived amino acids > lysine > hydroxy-tetrahydrodihydrodipicolinate reductase (1):
- Psat4g089800

Amino acid metabolism > biosynthesis > aspartate family > aspartate-derived amino acids > lysine > LL-diaminopimelate aminotransferase (1):
- Psat7g104520

Amino acid metabolism > biosynthesis > aspartate family > aspartate-derived amino acids > lysine > diaminopimelate epimerase (1):
- Psat3g121680

Amino acid metabolism > biosynthesis > aspartate family > aspartate-derived amino acids > lysine > diaminopimelate decarboxylase (1):
- Psat2g152880

Identifier: 4.1.2.2.3
Parent bin: Amino acid metabolism > biosynthesis > aspartate family > aspartate-derived amino acids
Child terms with annotated genes: Amino acid metabolism > biosynthesis > aspartate family > aspartate-derived amino acids > lysine > hydroxy-tetrahydrodihydrodipicolinate synthase (4); Amino acid metabolism > biosynthesis > aspartate family > aspartate-derived amino acids > lysine > hydroxy-tetrahydrodihydrodipicolinate reductase (1); Amino acid metabolism > biosynthesis > aspartate family > aspartate-derived amino acids > lysine > LL-diaminopimelate aminotransferase (1); Amino acid metabolism > biosynthesis > aspartate family > aspartate-derived amino acids > lysine > diaminopimelate epimerase (1); Amino acid metabolism > biosynthesis > aspartate family > aspartate-derived amino acids > lysine > diaminopimelate decarboxylase (1)
